MapMan bin: RNA processing > RNA surveillance > exosome complex > associated co-factor activities > SUPERKILLER (SKI) regulation complex > component SKI8/VIP3
Species: Dioscorea dumetorum
Database: MapMan bin assignment (PLAZA 5.0)
Identifier: 16.4.1.2.6.3
Parent bin: RNA processing > RNA surveillance > exosome complex > associated co-factor activities > SUPERKILLER (SKI) regulation complex

Genes assigned to this bin (1):
- DDU272G0024
